Protein homeostasis > ubiquitin-proteasome system > ubiquitin-fold protein deconjugation > ubiquitin deconjugation > OTU deubiquitinase activities > deubiquitinase (OTU1)
Trochodendron aralioides, MapMan bin assignment (PLAZA 5.0)

Identifier: 19.2.3.1.2.1
Parent bin: Protein homeostasis > ubiquitin-proteasome system > ubiquitin-fold protein deconjugation > ubiquitin deconjugation > OTU deubiquitinase activities

Genes assigned to this bin (2):
- TAR374G0634
- TAR622G0753
